Organism: Brachypodium distachyon
Source: MapMan bin assignment (PLAZA 5.0)

Genes assigned to this bin (1):
- LOC100835021 (photosystem I chlorophyll a/b-binding protein 5, chloroplastic)

MapMan bin: Photosynthesis > photophosphorylation > photosystem I > LHC-I complex > component LHCa5
Identifier: 1.1.4.1.5
Parent bin: Photosynthesis > photophosphorylation > photosystem I > LHC-I complex
